Pentose phosphate pathway in Paenarthrobacter nitroguajacolicus

Class: Carbohydrate degradation. Proteins placed by automatic annotation (unreviewed entries).

Sub-pathway: D-glyceraldehyde 3-phosphate and beta-D-fructose 6-phosphate from D-ribose 5-phosphate and D-xylulose 5-phosphate (non-oxidative stage)
Step 2 of 3: transaldolase (EC 2.2.1.2). Genes: tal (FQP90_02895, A0A558HB23)
  D-sedoheptulose 7-phosphate + D-glyceraldehyde 3-phosphate = D-erythrose 4-phosphate + beta-D-fructose 6-phosphate [RHEA:17053]

Sub-pathway: D-ribulose 5-phosphate from D-glucose 6-phosphate (oxidative stage)
Step 1 of 3: glucose-6-phosphate dehydrogenase (NADP(+)) (EC 1.1.1.49); glucose-6-phosphate dehydrogenase [NAD(P)(+)] (EC 1.1.1.363). Genes: zwf (FQP90_09400, A0A558H252), zwf (FQP90_02885, A0A558HB77)
  D-glucose 6-phosphate + NADP(+) = 6-phospho-D-glucono-1,5-lactone + NADPH + H(+) [RHEA:15841]
Step 2 of 3: 6-phosphogluconolactonase (EC 3.1.1.31). Genes: pgl (FQP90_02875, A0A558HB37)
  6-phospho-D-glucono-1,5-lactone + H2O = 6-phospho-D-gluconate + H(+) [RHEA:12556]
Step 3 of 3: phosphogluconate dehydrogenase (NADP(+)-dependent, decarboxylating) (EC 1.1.1.44). Genes: gndA (FQP90_13475, A0A558GXH3)
  6-phospho-D-gluconate + NADP(+) = D-ribulose 5-phosphate + CO2 + NADPH [RHEA:10116]
